Purine salvage in Wenyingzhuangia fucanilytica CZ1127

Genome GCF_001697185.1 (Bacteroidota); 3 of 5 orthologous groups present.

- XapA, Purine nucleoside phosphorylase (COG0005; EC 2.4.2.1): AXE80_RS11550 (WP_068827472.1, 271 aa)
- Apt, Adenine/guanine phosphoribosyltransferases (COG0503; EC 2.4.2.7): AXE80_RS06770 (WP_206208149.1, 178 aa)
- HptA, Hypoxanthine-guanine phosphoribosyltransferase (COG0634; EC 2.4.2.8): AXE80_RS12885 (WP_068828016.1, 176 aa)
Not found in this genome: DeoD (COG0813), Hpt1 (COG2236)
